# RNA processing > RNA surveillance > exosome complex > EXO9 core complex > component RRP45

Organism: Asparagus officinalis
Source: MapMan bin assignment (PLAZA 5.0)

Genes assigned to this bin (1):
- evm.TU.AsparagusV1_02.698.V1.1

Identifier: 16.4.1.1.5
Parent bin: RNA processing > RNA surveillance > exosome complex > EXO9 core complex
